Clusters of the STRING functional association network
Organism: Malassezia vespertilionis

Autophagy, and Selective autophagy: ATG15 (Atg15p); ATG1 (Atg1p); MVES_002537 (Autophagy-related protein 13); ATG4 (Cysteine protease); VAC8 (Vac8p)
Mixed, incl. PX domain, and Protein retention in Golgi apparatus: MVES_003371 (Uncharacterized protein); MVES_003311 (Uncharacterized protein); MVES_002987 (Uncharacterized protein); MVES_002768 (PH_4 domain-containing protein); MVES_002260 (PX domain-containing protein)
Mixed, incl. Ribonuclease P complex, and tRNA N1-guanine methylation: MVES_003808 (Uncharacterized protein); MVES_003151 (J domain-containing protein); TRM10 (Trm10p); MVES_002994 (DUF4110 domain-containing protein); MVES_003039 (Mago-bind domain-containing protein); MVES_002546 (Uncharacterized protein); MVES_002192 (Uncharacterized protein); MVES_002122 (Uncharacterized protein); MVES_001725 (Uncharacterized protein); MVES_000857 (Uncharacterized protein); MVES_001303 (Uncharacterized protein); MVES_000222 (POP4 domain-containing protein); MVES_000694 (Uncharacterized protein)
Ribonuclease P complex, and Endonucleolytic cleavage in ITS1 to separate SSU-rRNA from 5.8S rRNA and LSU-rRNA from tricistronic rRNA transcript (SSU-rRNA, 5.8S rRNA, LSU-rRNA): MVES_002546 (Uncharacterized protein); MVES_002122 (Uncharacterized protein); MVES_001725 (Uncharacterized protein); MVES_000857 (Uncharacterized protein); MVES_000222 (POP4 domain-containing protein)
Mixed, incl. tRNA splicing, via endonucleolytic cleavage and ligation, and X-domain of DnaJ-containing: MVES_003703 (Macro domain-containing protein); MVES_003565 (Uncharacterized protein); MVES_003445 (Lactamase_B domain-containing protein); THG1 (Thg1p); MVES_003558 (Uncharacterized protein); MVES_003154 (Uncharacterized protein); MVES_002810 (J domain-containing protein); SEN54 (Sen54p); MVES_002185 (J domain-containing protein); MVES_001993 (N-acetyltransferase domain-containing protein); MVES_002109 (J domain-containing protein); TRM2 (Trm2p); MVES_001524 (PUM-HD domain-containing protein); MVES_001808 (PAP-associated domain-containing protein); MVES_000762 (Uncharacterized protein); MVES_000886 (SAM domain-containing protein); NUC1 (Endonuclease); MVES_000113 (Uncharacterized protein); MVES_000718 (Uncharacterized protein); CBP3 (Cbp3p)
Mixed, incl. tRNA splicing, via endonucleolytic cleavage and ligation, and Macro domain-like: MVES_003703 (Macro domain-containing protein); THG1 (Thg1p); MVES_003558 (Uncharacterized protein); SEN54 (Sen54p); TRM2 (Trm2p); MVES_001524 (PUM-HD domain-containing protein); MVES_001808 (PAP-associated domain-containing protein); MVES_000762 (Uncharacterized protein); MVES_000886 (SAM domain-containing protein); MVES_000113 (Uncharacterized protein); CBP3 (Cbp3p)
tRNA splicing, via endonucleolytic cleavage and ligation: MVES_003558 (Uncharacterized protein); SEN54 (Sen54p); TRM2 (Trm2p); MVES_000762 (Uncharacterized protein); MVES_000113 (Uncharacterized protein)
Mixed, incl. Macro domain-like, and PAP/25A-associated: MVES_003703 (Macro domain-containing protein); MVES_001524 (PUM-HD domain-containing protein); MVES_001808 (PAP-associated domain-containing protein); MVES_000886 (SAM domain-containing protein); CBP3 (Cbp3p)
tRNA 3-trailer cleavage, endonucleolytic, and DNA catabolic process: MVES_003445 (Lactamase_B domain-containing protein); MVES_003154 (Uncharacterized protein); MVES_002810 (J domain-containing protein); NUC1 (Endonuclease); MVES_000718 (Uncharacterized protein)
Impact family, and Stress granule assembly: MVES_002794 (LsmAD domain-containing protein); MVES_002222 (UPF0029 domain-containing protein); YIH1 (Yih1p); MVES_001600 (Uncharacterized protein); MVES_001609 (GATA-type domain-containing protein)
Mixed, incl. Metal ion homeostasis, and Phospholipid translocation: MVES_003780 (CASP_C domain-containing protein); MVES_003699 (Uncharacterized protein); MVES_003691 (TPR_REGION domain-containing protein); MVES_003561 (Uncharacterized protein); MVES_003687 (Uncharacterized protein); MVES_003474 (Uncharacterized protein); MVES_003540 (EF-hand domain-containing protein); MVES_003499 (Cation-transporting ATPase); MVES_003194 (Uncharacterized protein); GEF1_1 (Chloride channel protein); MVES_002989 (Uncharacterized protein); MVES_002910 (Dopey_N domain-containing protein); MVES_003063 (Uncharacterized protein); MVES_003081 (Uncharacterized protein); MVES_002958 (Uncharacterized protein); MVES_002838 (Calcium-transporting ATPase); MVES_003034 (Uncharacterized protein); MVES_002364 (Uncharacterized protein); MVES_002404 (Ammonium transporter); MVES_001870 (N-acetyltransferase domain-containing protein); MVES_002058 (Uncharacterized protein); MVES_001961 (UBX domain-containing protein); MVES_002112 (Uncharacterized protein); MVES_002104 (Calcium-transporting ATPase); MVES_001957 (Cytochrome b5 heme-binding domain-containing protein); MVES_001852 (Cation-transporting ATPase); MVES_001440 (Uncharacterized protein); MVES_001740 (Na_H_Exchanger domain-containing protein); MVES_001802 (Cation_ATPase_N domain-containing protein); MVES_001696 (Uncharacterized protein); MVES_001694 (Uncharacterized protein); MVES_001690 (Uncharacterized protein); MVES_001776 (Prenylcys_lyase domain-containing protein); MVES_001787 (RING-type domain-containing protein); MSC2 (Msc2p); MVES_000946 (Uncharacterized protein); MVES_001156 (Uncharacterized protein); MVES_000858 (Uncharacterized protein); NHX1 (Sodium/hydrogen exchanger); MVES_001246 (FAD-binding FR-type domain-containing protein); MVES_000991 (Uncharacterized protein); MVES_000891 (Uncharacterized protein); MVES_000317 (Uncharacterized protein); PMR1 (Calcium-transporting ATPase); MVES_000046 (FAD-binding FR-type domain-containing protein); MVES_000045 (FAD-binding FR-type domain-containing protein); NEO1 (Phospholipid-transporting ATPase); MVES_000059 (Uncharacterized protein); MVES_000201 (NMO domain-containing protein); MVES_000333 (Uncharacterized protein); MVES_000459 (SMP-LTD domain-containing protein); MVES_000210 (Phospholipid-transporting ATPase); MVES_000326 (Uncharacterized protein); MVES_000274 (Phospholipid-transporting ATPase); GET3 (ATPase GET3); MVES_000622 (Uncharacterized protein); MVES_000515 (Uncharacterized protein); MVES_000175 (GDT1 family protein); MVES_000616 (Uncharacterized protein)
Mixed, incl. Metal ion homeostasis, and Phospholipid translocation: MVES_003780 (CASP_C domain-containing protein); MVES_003699 (Uncharacterized protein); MVES_003691 (TPR_REGION domain-containing protein); MVES_003561 (Uncharacterized protein); MVES_003687 (Uncharacterized protein); MVES_003474 (Uncharacterized protein); MVES_003499 (Cation-transporting ATPase); MVES_002989 (Uncharacterized protein); MVES_002910 (Dopey_N domain-containing protein); MVES_003081 (Uncharacterized protein); MVES_002958 (Uncharacterized protein); MVES_002838 (Calcium-transporting ATPase); MVES_003034 (Uncharacterized protein); MVES_002364 (Uncharacterized protein); MVES_001870 (N-acetyltransferase domain-containing protein); MVES_002058 (Uncharacterized protein); MVES_001961 (UBX domain-containing protein); MVES_002112 (Uncharacterized protein); MVES_002104 (Calcium-transporting ATPase); MVES_001957 (Cytochrome b5 heme-binding domain-containing protein); MVES_001852 (Cation-transporting ATPase); MVES_001440 (Uncharacterized protein); MVES_001740 (Na_H_Exchanger domain-containing protein); MVES_001802 (Cation_ATPase_N domain-containing protein); MVES_001694 (Uncharacterized protein); MVES_001690 (Uncharacterized protein); MVES_001776 (Prenylcys_lyase domain-containing protein); MVES_001787 (RING-type domain-containing protein); MSC2 (Msc2p); MVES_000946 (Uncharacterized protein); MVES_001156 (Uncharacterized protein); NHX1 (Sodium/hydrogen exchanger); MVES_001246 (FAD-binding FR-type domain-containing protein); MVES_000991 (Uncharacterized protein); MVES_000317 (Uncharacterized protein); PMR1 (Calcium-transporting ATPase); MVES_000046 (FAD-binding FR-type domain-containing protein); MVES_000045 (FAD-binding FR-type domain-containing protein); NEO1 (Phospholipid-transporting ATPase); MVES_000059 (Uncharacterized protein); MVES_000201 (NMO domain-containing protein); MVES_000333 (Uncharacterized protein); MVES_000459 (SMP-LTD domain-containing protein); MVES_000210 (Phospholipid-transporting ATPase); MVES_000326 (Uncharacterized protein); MVES_000274 (Phospholipid-transporting ATPase); GET3 (ATPase GET3); MVES_000515 (Uncharacterized protein); MVES_000175 (GDT1 family protein); MVES_000616 (Uncharacterized protein)
Mixed, incl. Calcium ion homeostasis, and Phospholipid translocation: MVES_003780 (CASP_C domain-containing protein); MVES_003699 (Uncharacterized protein); MVES_003691 (TPR_REGION domain-containing protein); MVES_003687 (Uncharacterized protein); MVES_003474 (Uncharacterized protein); MVES_003499 (Cation-transporting ATPase); MVES_002989 (Uncharacterized protein); MVES_002910 (Dopey_N domain-containing protein); MVES_003081 (Uncharacterized protein); MVES_002958 (Uncharacterized protein); MVES_002838 (Calcium-transporting ATPase); MVES_003034 (Uncharacterized protein); MVES_001870 (N-acetyltransferase domain-containing protein); MVES_001961 (UBX domain-containing protein); MVES_002112 (Uncharacterized protein); MVES_002104 (Calcium-transporting ATPase); MVES_001957 (Cytochrome b5 heme-binding domain-containing protein); MVES_001852 (Cation-transporting ATPase); MVES_001440 (Uncharacterized protein); MVES_001740 (Na_H_Exchanger domain-containing protein); MVES_001802 (Cation_ATPase_N domain-containing protein); MVES_001694 (Uncharacterized protein); MVES_001690 (Uncharacterized protein); MVES_001776 (Prenylcys_lyase domain-containing protein); MVES_001787 (RING-type domain-containing protein); MVES_000946 (Uncharacterized protein); MVES_001156 (Uncharacterized protein); NHX1 (Sodium/hydrogen exchanger); MVES_000317 (Uncharacterized protein); PMR1 (Calcium-transporting ATPase); NEO1 (Phospholipid-transporting ATPase); MVES_000459 (SMP-LTD domain-containing protein); MVES_000210 (Phospholipid-transporting ATPase); MVES_000326 (Uncharacterized protein); MVES_000274 (Phospholipid-transporting ATPase); GET3 (ATPase GET3); MVES_000175 (GDT1 family protein); MVES_000616 (Uncharacterized protein)
Mixed, incl. Calcium ion homeostasis, and Phospholipid translocation: MVES_003780 (CASP_C domain-containing protein); MVES_003699 (Uncharacterized protein); MVES_003691 (TPR_REGION domain-containing protein); MVES_003687 (Uncharacterized protein); MVES_003474 (Uncharacterized protein); MVES_003499 (Cation-transporting ATPase); MVES_002989 (Uncharacterized protein); MVES_002910 (Dopey_N domain-containing protein); MVES_003081 (Uncharacterized protein); MVES_002958 (Uncharacterized protein); MVES_002838 (Calcium-transporting ATPase); MVES_001870 (N-acetyltransferase domain-containing protein); MVES_001961 (UBX domain-containing protein); MVES_002112 (Uncharacterized protein); MVES_002104 (Calcium-transporting ATPase); MVES_001852 (Cation-transporting ATPase); MVES_001440 (Uncharacterized protein); MVES_001740 (Na_H_Exchanger domain-containing protein); MVES_001802 (Cation_ATPase_N domain-containing protein); MVES_001694 (Uncharacterized protein); MVES_001690 (Uncharacterized protein); MVES_001787 (RING-type domain-containing protein); MVES_000946 (Uncharacterized protein); MVES_001156 (Uncharacterized protein); NHX1 (Sodium/hydrogen exchanger); PMR1 (Calcium-transporting ATPase); NEO1 (Phospholipid-transporting ATPase); MVES_000210 (Phospholipid-transporting ATPase); MVES_000326 (Uncharacterized protein); MVES_000274 (Phospholipid-transporting ATPase); GET3 (ATPase GET3); MVES_000175 (GDT1 family protein); MVES_000616 (Uncharacterized protein)
Mixed, incl. Ion transport by P-type ATPases, and Ion gated channel activity: MVES_003699 (Uncharacterized protein); MVES_003499 (Cation-transporting ATPase); MVES_002989 (Uncharacterized protein); MVES_002910 (Dopey_N domain-containing protein); MVES_003081 (Uncharacterized protein); MVES_002958 (Uncharacterized protein); MVES_002838 (Calcium-transporting ATPase); MVES_001961 (UBX domain-containing protein); MVES_002112 (Uncharacterized protein); MVES_002104 (Calcium-transporting ATPase); MVES_001852 (Cation-transporting ATPase); MVES_001440 (Uncharacterized protein); MVES_001802 (Cation_ATPase_N domain-containing protein); MVES_001694 (Uncharacterized protein); MVES_001690 (Uncharacterized protein); MVES_001787 (RING-type domain-containing protein); PMR1 (Calcium-transporting ATPase); NEO1 (Phospholipid-transporting ATPase); MVES_000210 (Phospholipid-transporting ATPase); MVES_000326 (Uncharacterized protein); MVES_000274 (Phospholipid-transporting ATPase); MVES_000175 (GDT1 family protein); MVES_000616 (Uncharacterized protein)
Ion transport by P-type ATPases, and Ion gated channel activity: MVES_003699 (Uncharacterized protein); MVES_003499 (Cation-transporting ATPase); MVES_002989 (Uncharacterized protein); MVES_003081 (Uncharacterized protein); MVES_002838 (Calcium-transporting ATPase); MVES_001961 (UBX domain-containing protein); MVES_002104 (Calcium-transporting ATPase); MVES_001852 (Cation-transporting ATPase); MVES_001440 (Uncharacterized protein); MVES_001802 (Cation_ATPase_N domain-containing protein); MVES_001787 (RING-type domain-containing protein); PMR1 (Calcium-transporting ATPase); NEO1 (Phospholipid-transporting ATPase); MVES_000210 (Phospholipid-transporting ATPase); MVES_000326 (Uncharacterized protein); MVES_000274 (Phospholipid-transporting ATPase); MVES_000175 (GDT1 family protein); MVES_000616 (Uncharacterized protein)
Ion transport by P-type ATPases, and Metal ion:proton antiporter activity: MVES_003699 (Uncharacterized protein); MVES_003499 (Cation-transporting ATPase); MVES_002838 (Calcium-transporting ATPase); MVES_001961 (UBX domain-containing protein); MVES_002104 (Calcium-transporting ATPase); MVES_001802 (Cation_ATPase_N domain-containing protein); MVES_001787 (RING-type domain-containing protein); PMR1 (Calcium-transporting ATPase); NEO1 (Phospholipid-transporting ATPase); MVES_000210 (Phospholipid-transporting ATPase); MVES_000274 (Phospholipid-transporting ATPase); MVES_000175 (GDT1 family protein); MVES_000616 (Uncharacterized protein)
Calcium transport, and Calcium/proton exchanger: MVES_002838 (Calcium-transporting ATPase); MVES_002104 (Calcium-transporting ATPase); MVES_001787 (RING-type domain-containing protein); PMR1 (Calcium-transporting ATPase); MVES_000175 (GDT1 family protein)
P-type ATPase, N-terminal, and P-type ATPase, subfamily V: MVES_003699 (Uncharacterized protein); MVES_003499 (Cation-transporting ATPase); NEO1 (Phospholipid-transporting ATPase); MVES_000210 (Phospholipid-transporting ATPase); MVES_000274 (Phospholipid-transporting ATPase); MVES_000616 (Uncharacterized protein)
Mixed, incl. Sodium ion transmembrane transporter activity, and TRC complex: MVES_003780 (CASP_C domain-containing protein); MVES_003691 (TPR_REGION domain-containing protein); MVES_003687 (Uncharacterized protein); MVES_003474 (Uncharacterized protein); MVES_001870 (N-acetyltransferase domain-containing protein); MVES_001740 (Na_H_Exchanger domain-containing protein); MVES_000946 (Uncharacterized protein); MVES_001156 (Uncharacterized protein); NHX1 (Sodium/hydrogen exchanger); GET3 (ATPase GET3)
TRC complex, and Potassium ion antiporter activity: MVES_003780 (CASP_C domain-containing protein); MVES_003691 (TPR_REGION domain-containing protein); MVES_003474 (Uncharacterized protein); MVES_001870 (N-acetyltransferase domain-containing protein); GET3 (ATPase GET3)
Maltose transport, and Cation/H+ exchanger: MVES_003687 (Uncharacterized protein); MVES_001740 (Na_H_Exchanger domain-containing protein); MVES_000946 (Uncharacterized protein); MVES_001156 (Uncharacterized protein); NHX1 (Sodium/hydrogen exchanger)
Mixed, incl. Biofilm matrix, and Nucleus-vacuole junction: MVES_003034 (Uncharacterized protein); MVES_001957 (Cytochrome b5 heme-binding domain-containing protein); MVES_001776 (Prenylcys_lyase domain-containing protein); MVES_000317 (Uncharacterized protein); MVES_000459 (SMP-LTD domain-containing protein)
Transition metal ion transport, and Cation efflux family: MVES_003561 (Uncharacterized protein); MVES_002364 (Uncharacterized protein); MVES_002058 (Uncharacterized protein); MSC2 (Msc2p); MVES_001246 (FAD-binding FR-type domain-containing protein); MVES_000991 (Uncharacterized protein); MVES_000046 (FAD-binding FR-type domain-containing protein); MVES_000045 (FAD-binding FR-type domain-containing protein); MVES_000059 (Uncharacterized protein); MVES_000201 (NMO domain-containing protein); MVES_000333 (Uncharacterized protein); MVES_000515 (Uncharacterized protein)
Copper ion transport: MVES_003561 (Uncharacterized protein); MVES_002058 (Uncharacterized protein); MVES_001246 (FAD-binding FR-type domain-containing protein); MVES_000046 (FAD-binding FR-type domain-containing protein); MVES_000059 (Uncharacterized protein)
Mixed, incl. Energy dependent regulation of mTOR by LKB1-AMPK, and PPM-type phosphatase, divalent cation binding: MVES_003664 (Protein kinase domain-containing protein); MVES_003486 (Uncharacterized protein); MVES_003466 (AMPKBI domain-containing protein); MVES_003105 (DUF1752 domain-containing protein); PTC1 (Ptc1p); SNF1 (Non-specific serine/threonine protein kinase); MVES_002611 (Protein kinase domain-containing protein); MVES_002262 (Uncharacterized protein); MVES_001601 (Protein kinase domain-containing protein); PTC2 (Ptc2p); SNF4 (Snf4p); MVES_000564 (Protein kinase domain-containing protein)
Cation efflux family: MSC2 (Msc2p); MVES_000991 (Uncharacterized protein); MVES_000201 (NMO domain-containing protein); MVES_000333 (Uncharacterized protein); MVES_000515 (Uncharacterized protein)
Peptide transport, and SAC3/GANP family: GEF1_1 (Chloride channel protein); MVES_003063 (Uncharacterized protein); MVES_001696 (Uncharacterized protein); MVES_000891 (Uncharacterized protein); MVES_000622 (Uncharacterized protein)
Nucleotide-activated protein kinase complex, and Energy dependent regulation of mTOR by LKB1-AMPK: MVES_003466 (AMPKBI domain-containing protein); SNF1 (Non-specific serine/threonine protein kinase); MVES_002611 (Protein kinase domain-containing protein); MVES_001601 (Protein kinase domain-containing protein); SNF4 (Snf4p)
Nucleotide-sugar transmembrane transporter activity, and Aminopeptidase P: MVES_003434 (Uncharacterized protein); VRG4 (Vrg4p); SLY41 (Sly41p); YEA4 (Yea4p); MVES_001008 (Uncharacterized protein); HUT1 (Hut1p)
Mixed, incl. Signaling receptor activity, and Sterol binding: MVES_003692 (SSD domain-containing protein); MVES_003192 (Uncharacterized protein); MVES_002867 (Uncharacterized protein); MVES_002919 (Uncharacterized protein); MVES_002886 (Uncharacterized protein); MVES_003092 (Uncharacterized protein); KES1 (Kes1p); MVES_002828 (Uncharacterized protein); MVES_002790 (Uncharacterized protein); KNS1 (Kns1p); MVES_001939 (DUF1115 domain-containing protein); MVES_002091 (Uncharacterized protein); MVES_002135 (NIPSNAP domain-containing protein); MVES_001431 (Uncharacterized protein); MVES_001804 (Uncharacterized protein); MVES_001717 (BHLH domain-containing protein); MVES_001267 (Fe2OG dioxygenase domain-containing protein); SHE9 (Sensitive to high expression protein 9, mitochondrial); MVES_000462 (Uncharacterized protein); MVES_000495 (Ubiquitin-like domain-containing protein); MVES_000275 (Uncharacterized protein)
Mixed, incl. Signaling receptor activity, and Oxysterol binding: MVES_003692 (SSD domain-containing protein); MVES_003192 (Uncharacterized protein); MVES_002886 (Uncharacterized protein); MVES_003092 (Uncharacterized protein); KES1 (Kes1p); MVES_002790 (Uncharacterized protein); MVES_002135 (NIPSNAP domain-containing protein); MVES_001804 (Uncharacterized protein); MVES_001717 (BHLH domain-containing protein); MVES_000462 (Uncharacterized protein)
Oxysterol binding, and Haemolysin-III related: MVES_003192 (Uncharacterized protein); KES1 (Kes1p); MVES_002135 (NIPSNAP domain-containing protein); MVES_001804 (Uncharacterized protein); MVES_000462 (Uncharacterized protein)
Mixed, incl. Protein hydroxylation, and Protein of unknown function (DUF1115): MVES_002919 (Uncharacterized protein); KNS1 (Kns1p); MVES_001939 (DUF1115 domain-containing protein); MVES_002091 (Uncharacterized protein); MVES_001267 (Fe2OG dioxygenase domain-containing protein); MVES_000275 (Uncharacterized protein)
Protein palmitoylation: PFA4 (Palmitoyltransferase); MVES_002471 (Palmitoyltransferase); MVES_002071 (Peptide hydrolase); AKR1 (Akr1p); MVES_001833 (Erf4 domain-containing protein); ERF2 (Palmitoyltransferase)
Mixed, incl. GID complex, and Endoplasmic reticulum organization: MVES_003343 (CRA domain-containing protein); MVES_003459 (Uncharacterized protein); MVES_003314 (Zinc_ribbon_10 domain-containing protein); FYV10 (Fyv10p); MVES_002948 (LisH domain-containing protein); MVES_002433 (PRA1 family protein); MVES_002411 (Uncharacterized protein); MVES_002670 (Uncharacterized protein); MVES_002458 (Uncharacterized protein); MVES_002480 (Uncharacterized protein); MVES_002101 (Uncharacterized protein); MVES_001982 (Uncharacterized protein); MVES_001435 (Brr6_like_C_C domain-containing protein); MVES_001401 (Protein RER1); MVES_001433 (SUN domain-containing protein); YOP1 (Protein YOP1); SSH4 (Ssh4p); MVES_001494 (Uncharacterized protein); MVES_001698 (Uncharacterized protein); MVES_001335 (Uncharacterized protein); MVES_001077 (Uncharacterized protein); MVES_001391 (Uncharacterized protein); SEY1 (Protein SEY1); MVES_000776 (Uncharacterized protein); MVES_000486 (Uncharacterized protein); MVES_000350 (Uncharacterized protein); MVES_000176 (SUN domain-containing protein); NPC2 (Npc2p); MVES_000412 (Uncharacterized protein); MVES_000148 (Uncharacterized protein)
Mixed, incl. Endoplasmic reticulum tubular network organization, and SUN domain: MVES_003459 (Uncharacterized protein); MVES_003314 (Zinc_ribbon_10 domain-containing protein); MVES_002670 (Uncharacterized protein); MVES_002480 (Uncharacterized protein); MVES_001435 (Brr6_like_C_C domain-containing protein); MVES_001401 (Protein RER1); MVES_001433 (SUN domain-containing protein); YOP1 (Protein YOP1); MVES_001391 (Uncharacterized protein); SEY1 (Protein SEY1); MVES_000776 (Uncharacterized protein); MVES_000486 (Uncharacterized protein); MVES_000350 (Uncharacterized protein); MVES_000176 (SUN domain-containing protein); NPC2 (Npc2p); MVES_000412 (Uncharacterized protein); MVES_000148 (Uncharacterized protein)
Mixed, incl. Endoplasmic reticulum tubular network organization, and Acyl-coenzyme A diphosphatase activity: MVES_003314 (Zinc_ribbon_10 domain-containing protein); MVES_002480 (Uncharacterized protein); MVES_001401 (Protein RER1); YOP1 (Protein YOP1); MVES_001391 (Uncharacterized protein); SEY1 (Protein SEY1); MVES_000486 (Uncharacterized protein); MVES_000350 (Uncharacterized protein); NPC2 (Npc2p); MVES_000148 (Uncharacterized protein)
Endoplasmic reticulum tubular network organization, and Cutin, suberine and wax biosynthesis: MVES_003314 (Zinc_ribbon_10 domain-containing protein); MVES_001401 (Protein RER1); YOP1 (Protein YOP1); MVES_001391 (Uncharacterized protein); SEY1 (Protein SEY1)
Nuclear inner membrane, and Protein-membrane adaptor activity: MVES_002670 (Uncharacterized protein); MVES_001435 (Brr6_like_C_C domain-containing protein); MVES_001433 (SUN domain-containing protein); MVES_000776 (Uncharacterized protein); MVES_000412 (Uncharacterized protein)
